Pentose phosphate pathway - Actinoallomurus sp. NBC_01490
KEGG pathway actq00030
Organism: Actinoallomurus sp. NBC_01490 (Prokaryotes > Bacteria > Actinomycetota > Actinoallomurus)
Derived from the reference map by orthology, which does not show that the pathway is active here.
Class: Metabolism > Carbohydrate metabolism

[Pentose phosphate pathway (Pentose phosphate cycle) (module M00004, complete in this genome)]
1. beta-D-Glucose 6-phosphate => D-Glucono-1,5-lactone 6-phosphate. beta-D-Glucose 6-phosphate + NADP+ <=> D-Glucono-1,5-lactone 6-phosphate + NADPH + H+ (R02736, EC 1.1.1.363, 1.1.1.49). Catalysed by glucose-6-phosphate 1-dehydrogenase: OG417_11630, zwf (OG417_24480), zwf (OG417_27415). Alternatively: beta-D-Glucose 6-phosphate + NAD+ <=> D-Glucono-1,5-lactone 6-phosphate + NADH + H+ (R10907, EC 1.1.1.363). Catalysed by glucose-6-phosphate 1-dehydrogenase: OG417_11630, zwf.
2. D-Glucono-1,5-lactone 6-phosphate => 6-Phospho-D-gluconate. D-Glucono-1,5-lactone 6-phosphate + H2O <=> 6-Phospho-D-gluconate (R02035, EC 3.1.1.31). Catalysed by 6-phosphogluconolactonase: pgl (OG417_27405).
3. 6-Phospho-D-gluconate => D-Ribulose 5-phosphate. 6-Phospho-D-gluconate + NADP+ <=> D-Ribulose 5-phosphate + CO2 + NADPH + H+ (R01528, EC 1.1.1.44). Catalysed by 6-phosphogluconate dehydrogenase: gnd (OG417_01950), gnd (OG417_24470), gndA (OG417_38780). Alternatively: 6-Phospho-D-gluconate + NAD+ <=> D-Ribulose 5-phosphate + CO2 + NADH + H+ (R10221, EC 1.1.1.343). Catalysed by 6-phosphogluconate dehydrogenase: gnd, gndA.
4. D-Ribulose 5-phosphate <=> D-Xylulose 5-phosphate (R01529, EC 5.1.3.1). Catalysed by ribulose-phosphate 3-epimerase: rpe (OG417_19920).
5. From the product of step 3: D-Ribulose 5-phosphate <=> D-Ribose 5-phosphate. D-Ribose 5-phosphate <=> D-Ribulose 5-phosphate (R01056, EC 5.3.1.6). Catalysed by ribose 5-phosphate isomerase A: rpiA (OG417_24475); ribose 5-phosphate isomerase B: OG417_10080, OG417_14525, OG417_26235.
6. D-Ribose 5-phosphate + D-Xylulose 5-phosphate <=> Sedoheptulose 7-phosphate + D-Glyceraldehyde 3-phosphate. Sedoheptulose 7-phosphate + D-Glyceraldehyde 3-phosphate <=> D-Ribose 5-phosphate + D-Xylulose 5-phosphate (R01641, EC 2.2.1.1). Catalysed by transketolase: tkt (OG417_24460), tkt (OG417_27430), OG417_32305, OG417_32310, OG417_39935.
7. Sedoheptulose 7-phosphate + D-Glyceraldehyde 3-phosphate <=> D-Erythrose 4-phosphate + D-Fructose 6-phosphate (R08575, EC 2.2.1.2). Catalysed by transaldolase: tal (OG417_27425).
8. D-Erythrose 4-phosphate + D-Xylulose 5-phosphate <=> D-Fructose 6-phosphate + D-Glyceraldehyde 3-phosphate. D-Fructose 6-phosphate + D-Glyceraldehyde 3-phosphate <=> D-Erythrose 4-phosphate + D-Xylulose 5-phosphate (R01067, EC 2.2.1.1). Catalysed by transketolase: tkt, OG417_32305, OG417_32310, OG417_39935.
9. D-Fructose 6-phosphate <=> alpha-D-Glucose 6-phosphate. alpha-D-Glucose 6-phosphate <=> D-Fructose 6-phosphate (R13199, EC 5.3.1.9). Catalysed by glucose-6-phosphate isomerase: OG417_27420, pgi (OG417_41065); glucose-6-phosphate isomerase, archaeal: OG417_52810.
10. alpha-D-Glucose 6-phosphate <=> beta-D-Glucose 6-phosphate (R02739, EC 5.3.1.9). Catalysed by glucose-6-phosphate isomerase: OG417_27420, pgi; glucose-6-phosphate isomerase, archaeal: OG417_52810.

[Formaldehyde assimilation, ribulose monophosphate pathway (module M00345, partly present)]
1. D-Ribulose 5-phosphate + Formaldehyde <=> D-arabino-Hex-3-ulose 6-phosphate. Reaction R05338. No gene is listed for this step.
2. D-arabino-Hex-3-ulose 6-phosphate <=> D-Fructose 6-phosphate. Reaction R05339. No gene is listed for this step.
3. D-Fructose 6-phosphate => D-Fructose 1,6-bisphosphate. ATP + D-Fructose 6-phosphate <=> ADP + D-Fructose 1,6-bisphosphate (R00756, EC 2.7.1.11). Catalysed by ATP-dependent phosphofructokinase / diphosphate-dependent phosphofructokinase: OG417_19640.
4. D-Fructose 1,6-bisphosphate <=> D-Glyceraldehyde 3-phosphate. D-Fructose 1,6-bisphosphate <=> Glycerone phosphate + D-Glyceraldehyde 3-phosphate (R01068, EC 4.1.2.13). Catalysed by fructose 1,6-bisphosphate aldolase/phosphatase: fbp (OG417_25415); fructose-bisphosphate aldolase, class II: fbaA (OG417_03710), OG417_35155, OG417_38490; fructose-bisphosphate aldolase, class I: OG417_31790.

[Further reactions]
* 2-Dehydro-3-deoxy-6-phospho-D-gluconate <=> D-Glyceraldehyde 3-phosphate + Pyruvate (R05605, EC 4.1.2.14). Catalysed by 2-dehydro-3-deoxyphosphogluconate aldolase / (4S)-4-hydroxy-2-oxoglutarate aldolase: OG417_00980, OG417_10585, OG417_52840.
* D-Ribose 5-phosphate <=> 5-Phospho-alpha-D-ribose 1-diphosphate. ATP + D-Ribose 5-phosphate <=> AMP + 5-Phospho-alpha-D-ribose 1-diphosphate (R01049, EC 2.7.6.1). Catalysed by ribose-phosphate pyrophosphokinase: OG417_04765, OG417_25450, OG417_44015.
* 2-Dehydro-3-deoxy-D-gluconate => 2-Dehydro-3-deoxy-6-phospho-D-gluconate. ATP + 2-Dehydro-3-deoxy-D-gluconate <=> ADP + 2-Dehydro-3-deoxy-6-phospho-D-gluconate (R01541, EC 2.7.1.45). Catalysed by 2-dehydro-3-deoxygluconokinase: OG417_00975, OG417_01630, OG417_10590.
* D-Xylulose 5-phosphate => D-Glyceraldehyde 3-phosphate. D-Xylulose 5-phosphate + Orthophosphate <=> Acetyl phosphate + D-Glyceraldehyde 3-phosphate + H2O (R01621, EC 4.1.2.9). Catalysed by xylulose-5-phosphate/fructose-6-phosphate phosphoketolase: OG417_53280.
* D-Fructose 6-phosphate <=> D-Fructose 1,6-bisphosphate. Diphosphate + D-Fructose 6-phosphate <=> Orthophosphate + D-Fructose 1,6-bisphosphate (R00764, EC 2.7.1.90). Catalysed by ATP-dependent phosphofructokinase / diphosphate-dependent phosphofructokinase: OG417_19640.
* D-Fructose 1,6-bisphosphate => D-Fructose 6-phosphate. D-Fructose 1,6-bisphosphate + H2O <=> D-Fructose 6-phosphate + Orthophosphate (R00762, EC 3.1.3.11). Catalysed by fructose 1,6-bisphosphate aldolase/phosphatase: fbp; fructose-1,6-bisphosphatase II: glpX (OG417_43365).
* alpha-D-Glucose 6-phosphate <=> beta-D-Fructose 6-phosphate (R02740, EC 5.3.1.9). Catalysed by glucose-6-phosphate isomerase: OG417_27420, pgi; glucose-6-phosphate isomerase, archaeal: OG417_52810.
* D-Gluconic acid => 6-Phospho-D-gluconate. ATP + D-Gluconic acid <=> ADP + 6-Phospho-D-gluconate (R01737, EC 2.7.1.12). Catalysed by gluconokinase: OG417_10040.
* D-Glucono-1,5-lactone => D-Gluconic acid. D-Glucono-1,5-lactone + H2O <=> D-Gluconic acid (R01519, EC 3.1.1.17). Catalysed by gluconolactonase: OG417_21795.
* D-Ribose <=> D-Ribose 5-phosphate. ATP + D-Ribose <=> ADP + D-Ribose 5-phosphate (R01051, EC 2.7.1.15). Catalysed by ribokinase: OG417_14955.
* 2-Deoxy-D-ribose 5-phosphate <=> D-Glyceraldehyde 3-phosphate. 2-Deoxy-D-ribose 5-phosphate <=> D-Glyceraldehyde 3-phosphate + Acetaldehyde (R01066, EC 4.1.2.4). Catalysed by deoxyribose-phosphate aldolase: deoC (OG417_45845).
* Deoxyribose <=> 2-Deoxy-D-ribose 5-phosphate. 2-Deoxy-D-ribose 5-phosphate + ADP <=> Deoxyribose + ATP (R02750, EC 2.7.1.15). Catalysed by ribokinase: OG417_14955.
* alpha-D-Ribose 1-phosphate => D-Ribose 1,5-bisphosphate. alpha-D-Ribose 1-phosphate + ATP <=> D-Ribose 1,5-bisphosphate + ADP (R13089, EC 2.7.1.239). Catalysed by alpha-D-ribose-1-phosphate 5-kinase (ATP): OG417_38235.

[Other genes on the map]
* OG417_20780: glucose 1-dehydrogenase [K22969; EC 1.1.1.47]
* OG417_24400: glucose 1-dehydrogenase [K22969; EC 1.1.1.47]

[Modules complete in this genome]
* Pentose phosphate pathway (Pentose phosphate cycle) (M00004)
* PRPP biosynthesis, ribose-5P => PRPP (M00005)
* Pentose phosphate pathway, oxidative phase, glucose-6P => ribulose-5P (M00006)
* Pentose phosphate pathway, non-oxidative phase, fructose-6P => ribose-5P (M00007)
